Phytohormone action > cytokinin > perception and signal transduction > A-type ARR response negative regulator
Acer truncatum, MapMan bin assignment (PLAZA 5.0)

Identifier: 11.4.2.5
Parent bin: Phytohormone action > cytokinin > perception and signal transduction

Genes assigned to this bin (4):
Atru.chr9.2390, Atru.chr1.1498, Atru.chr12.217, Atru.chr11.1936
